Pathway: Mycolic acid biosynthesis - Streptomyces huangiella
KEGG pathway shug00074
Organism: Streptomyces huangiella (Prokaryotes > Bacteria > Actinomycetota > Streptomyces)
Projected from a reference pathway through KEGG orthologs, so not all of it need apply to this organism.
Only part of this genome's gene assignments is listed here.
Class: Metabolism > Lipid metabolism

Mycolic acids are alpha-alkyl, beta-hydroxy long-chain fatty acids, which are essential components of the cell walls of mycobacteria and related bacteria such as Nocardia and Rhodococcus. The structures of mycolic acids are composed of a meromycolic chain and an alpha-branch. Functional groups and carbon chain lengths vary depending on the genus, species and strain levels of bacteria. Corynebacteria also synthesize mycolic acids, called corynomycolic acids, which are shorter and less modified than mycobacterial mycolic acids. In mycobacteria, the biosynthetic pathway starts with de novo synthesis and elongation of fatty acids by FAS I and FAS II, respectively. FAS II products undergo further elongation, desaturation and modification to produce meromycolic acids, while carboxylation of very-long-chain acyl-CoA further elongated by FAS I yields carboxyacyl-CoA (alpha-branch). Mycolic beta-ketoester formed by condensation of the activated meromycolic chain and the carboxylated acyl chain, upon reduction, leads to the mature mycolate, TMM (trehalose monomycolate). Mycolyltransferase (Ag85) then catalyzes the transfer of a mycolate from TMM to the cell wall arabinogalactan and to other TMMs to form mAGP and TDM (trehalose dimycolate), respectively.

## Reactions
- Long-chain trans-2-enoyl-[acyl-carrier protein] => Long-chain acyl-[acyl-carrier protein]. Long-chain acyl-[acyl-carrier protein] + NAD+ <=> Long-chain trans-2-enoyl-[acyl-carrier protein] + NADH + H+ (R13261, EC 1.3.1.118). Catalysed by meromycolic acid enoyl-[acyl-carrier protein] reductase: fabI (ABVG11_28950).
- Very-long-chain trans-2-enoyl-[acyl-carrier protein] => Very-long-chain acyl-[acyl-carrier protein]. Very-long-chain acyl-[acyl-carrier protein] + NAD+ <=> Very-long-chain trans-2-enoyl-[acyl-carrier protein] + NADH + H+ (R13265, EC 1.3.1.118). Catalysed by meromycolic acid enoyl-[acyl-carrier protein] reductase: fabI.
- Ultra-long-chain mono-unsaturated trans-2-enoyl-[acyl-carrier protein] => Ultra-long-chain mono-unsaturated acyl-[acyl-carrier protein]. Ultra-long-chain mono-unsaturated acyl-[acyl-carrier protein] + NAD+ <=> Ultra-long-chain mono-unsaturated trans-2-enoyl-[acyl-carrier protein] + NADH + H+ (R13269, EC 1.3.1.118). Catalysed by meromycolic acid enoyl-[acyl-carrier protein] reductase: fabI.
- Ultra-long-chain di-unsaturated trans-2-enoyl-[acyl-carrier protein] => Ultra-long-chain di-unsaturated acyl-[acyl-carrier protein]. Ultra-long-chain di-unsaturated acyl-[acyl-carrier protein] + NAD+ <=> Ultra-long-chain di-unsaturated trans-2-enoyl-[acyl-carrier protein] + NADH + H+ (R13273, EC 1.3.1.118). Catalysed by meromycolic acid enoyl-[acyl-carrier protein] reductase: fabI.
